Glyoxylate and dicarboxylate metabolism in Photobacterium phosphoreum
Subsystem of Photobacterium_phosphoreum_S39_bc34_testmultiplegenomes (TheMEMOLab/SalmonMicrobialGenomeAtlas_SMGA), a genome-scale metabolic model of Photobacterium phosphoreum. It holds 10 reactions and 15 genes.
The model file names no subsystems; reactions are grouped by the subsystem or pathway that their identifiers have in BiGG, VMH, KEGG or MetaCyc, so a group may be only a fragment of its pathway.

- 2 H2O + O2 -> 2 Hydrogen peroxide in the cytosol. hydrogen peroxide hydrogen peroxide oxidoreductase (EC 1.11.1.21, 1.11.1.6), encoded by Photobacterium_phosphoreum_S39_bc34__testmultiplegenomes.RAST.CDS.3163 or Photobacterium_phosphoreum_S39_bc34__testmultiplegenomes.RAST.CDS.3416.
- 4 Hydroxy 2 oxoglutarate <-> Pyruvate + Glyoxylate in the cytosol. 4 hydroxy 2 oxoglutarate glyoxylate lyase pyruvate forming (EC 4.1.3.16, 4.1.3.42), encoded by Photobacterium_phosphoreum_S39_bc34__testmultiplegenomes.RAST.CDS.4179 and Photobacterium_phosphoreum_S39_bc34__testmultiplegenomes.RAST.CDS.4179.
- H+ + NADPH + Glyoxylate -> NADP+ + Glycolate in the cytosol. glycolate NADP plus oxidoreductase (EC 1.1.1.26, 1.1.1.79), encoded by Photobacterium_phosphoreum_S39_bc34__testmultiplegenomes.RAST.CDS.1537.
- Isocitrate -> Glyoxylate + Succinate in the cytosol. isocitrate glyoxylate lyase succinate forming (EC 4.1.3.1), encoded by Photobacterium_phosphoreum_S39_bc34__testmultiplegenomes.RAST.CDS.1253.
- H2O + 10-Formyltetrahydrofolate -> H+ + Formate + 5,6,7,8-Tetrahydrofolate in the cytosol. 10 Formyltetrahydrofolate amidohydrolase (EC 3.5.1.10), encoded by Photobacterium_phosphoreum_S39_bc34__testmultiplegenomes.RAST.CDS.937.
- NAD+ + Formate -> CO2 + NADH in the cytosol. Formate NAD plus oxidoreductase (EC 1.17.1.9, 1.2.1.2), encoded by (Photobacterium_phosphoreum_S39_bc34__testmultiplegenomes.RAST.CDS.423 or Photobacterium_phosphoreum_S39_bc34__testmultiplegenomes.RAST.CDS.1283) or (Photobacterium_phosphoreum_S39_bc34__testmultiplegenomes.RAST.CDS.1281 or Photobacterium_phosphoreum_S39_bc34__testmultiplegenomes.RAST.CDS.1280) or Photobacterium_phosphoreum_S39_bc34__testmultiplegenomes.RAST.CDS.1282.
- H2O + 2-Phosphoglycolate -> Phosphate + Glycolate in the cytosol. 2 Phosphoglycolate phosphohydrolase (EC 3.1.3.18), encoded by Photobacterium_phosphoreum_S39_bc34__testmultiplegenomes.RAST.CDS.2068 or Photobacterium_phosphoreum_S39_bc34__testmultiplegenomes.RAST.CDS.513.
- NAD+ + glyc_R <-> H+ + NADH + 2-Hydroxy-3-oxopropanoate in the cytosol. Glycerate NAD plus oxidoreductase (EC 1.1.1.60), encoded by Photobacterium_phosphoreum_S39_bc34__testmultiplegenomes.RAST.CDS.3987.
- NADP+ + glyc_R <-> H+ + NADPH + 2-Hydroxy-3-oxopropanoate in the cytosol. Glycerate NADP plus oxidoreductase (EC 1.1.1.60), encoded by Photobacterium_phosphoreum_S39_bc34__testmultiplegenomes.RAST.CDS.3987.
- NADP+ + 3hbcoa_R <-> H+ + NADPH + Acetoacetyl-CoA in the cytosol. 3 Hydroxybutanoyl CoA NADP plus oxidoreductase (EC 1.1.1.36), encoded by Photobacterium_phosphoreum_S39_bc34__testmultiplegenomes.RAST.CDS.4053.

Genes: Photobacterium_phosphoreum_S39_bc34__testmultiplegenomes.RAST.CDS.3163, Photobacterium_phosphoreum_S39_bc34__testmultiplegenomes.RAST.CDS.3416, Photobacterium_phosphoreum_S39_bc34__testmultiplegenomes.RAST.CDS.1537, Photobacterium_phosphoreum_S39_bc34__testmultiplegenomes.RAST.CDS.4179, Photobacterium_phosphoreum_S39_bc34__testmultiplegenomes.RAST.CDS.1253, Photobacterium_phosphoreum_S39_bc34__testmultiplegenomes.RAST.CDS.423, Photobacterium_phosphoreum_S39_bc34__testmultiplegenomes.RAST.CDS.1283, Photobacterium_phosphoreum_S39_bc34__testmultiplegenomes.RAST.CDS.1281, Photobacterium_phosphoreum_S39_bc34__testmultiplegenomes.RAST.CDS.1280, Photobacterium_phosphoreum_S39_bc34__testmultiplegenomes.RAST.CDS.1282, Photobacterium_phosphoreum_S39_bc34__testmultiplegenomes.RAST.CDS.937, Photobacterium_phosphoreum_S39_bc34__testmultiplegenomes.RAST.CDS.2068, Photobacterium_phosphoreum_S39_bc34__testmultiplegenomes.RAST.CDS.513, Photobacterium_phosphoreum_S39_bc34__testmultiplegenomes.RAST.CDS.3987, Photobacterium_phosphoreum_S39_bc34__testmultiplegenomes.RAST.CDS.4053